Organism: Vaccinium macrocarpon
Source: MapMan bin assignment (PLAZA 5.0)

Component (1):
vmacro01803

MapMan bin: RNA processing > RNA modification > tRNA methylation > TRM11-TRM112 tRNA guanosine-methyltransferase complex
Identifier: 16.5.7.5
Parent bin: RNA processing > RNA modification > tRNA methylation
Child terms with annotated genes: RNA processing > RNA modification > tRNA methylation > TRM11-TRM112 tRNA guanosine-methyltransferase complex > component TRM11 (1)
